EMBL GEMs Desulfatitalea tepidiphila S28bF: Anaplerotic Reactions
Organism: Desulfatitalea tepidiphila S28bF
4 reactions and 4 genes.
The model file names no subsystems; reactions are grouped by the subsystem or pathway that their identifiers have in BiGG, VMH, KEGG or MetaCyc, so a group may be only a fragment of its pathway.

1. Isocitrate lyase (ICL), EC 4.1.3.1
   Isocitrate -> Glyoxylate + Succinate  (cytosol)
   Genes: WP_054029334.1

2. Inorganic diphosphatase (PPA), EC 3.6.1.1
   H2O + Diphosphate -> H+ + 2 Phosphate  (cytosol)
   Genes: WP_054032547.1 or WP_076750329.1

3. Inorganic triphosphatase (PPA2), EC 3.6.1.25
   H2O + Inorganic triphosphate -> H+ + Phosphate + Diphosphate  (cytosol)
   Genes: WP_054032547.1

4. Phosphoenolpyruvate carboxykinase (PPCK), EC 4.1.1.49
   ATP + Oxaloacetate -> ADP + CO2 + Phosphoenolpyruvate  (cytosol)
   Genes: WP_054029987.1

Genes: WP_054029334.1, WP_054032547.1, WP_076750329.1, WP_054029987.1